TCA cycle in Planococcus antarcticus DSM 14505

Genome GCF_001687565.2 (Bacilli); 11 of 16 orthologous groups present.

- GltA, Citrate synthase (COG0372; EC 2.3.3.16): BBH88_RS00955 (WP_065536308.1, 359 aa), BBH88_RS07120 (WP_065537056.1, 371 aa), BBH88_RS09705 (WP_065536876.1, 371 aa)
- AcnA, Aconitase A (COG1048; EC 4.2.1.3): BBH88_RS08730 (WP_006831420.1, 904 aa)
- Icd, Isocitrate dehydrogenase (COG0538; EC 1.1.1.42): BBH88_RS07125 (WP_065537055.1, 422 aa)
- LeuB, Isocitrate dehydrogenase (COG0473; EC 1.1.1.42): BBH88_RS00675 (WP_065536315.1, 366 aa), BBH88_RS04810 (WP_006830300.1, 357 aa)
- SucA, 2-oxoglutarate dehydrogenase complex, dehydrogenase (E1) component (COG0567; EC 1.2.4.2): BBH88_RS10560 (WP_065536809.1, 936 aa)
- SucD, Succinyl-CoA synthetase, alpha subunit (COG0074; EC 6.2.1.5): BBH88_RS11915 (WP_006828263.1, 300 aa)
- SucC, Succinyl-CoA synthetase, beta subunit (COG0045; EC 6.2.1.5): BBH88_RS11920 (WP_006828264.1, 386 aa)
- SdhA, Succinate dehydrogenase, flavoprotein subunit (COG1053; EC 1.3.5.1): BBH88_RS07380 (WP_006830974.1, 582 aa)
- SdhB/FrdB, Succinate dehydrogenase, Fe-S protein subunit (COG0479; EC 1.3.5.1): BBH88_RS07385 (WP_006830973.1, 256 aa), BBH88_RS10910 (WP_006829923.1, 256 aa)
- FumC, Fumarase hydratase, class II (COG0114; EC 4.2.1.2): BBH88_RS02320 (WP_006830088.1, 460 aa)
- Mdh, Malate dehydrogenase (COG0039; EC 1.1.1.37): BBH88_RS07130 (WP_006831148.1, 312 aa)
Not found in this genome: AcnB (COG1049), IcdM (COG2838), TtdA (COG1951), FumA (COG1838), AllD (COG2055)
